Nucleotide excision repair - Raineyella fluvialis
KEGG pathway rain03420
Organism: Raineyella fluvialis (Prokaryotes > Bacteria > Actinomycetota > Raineyella)
Projected from a reference pathway through KEGG orthologs, so not all of it need apply to this organism.
Class: Genetic Information Processing > Replication and repair

Nucleotide excision repair (NER) is a mechanism to recognize and repair bulky DNA damage caused by compounds, environmental carcinogens, and exposure to UV-light. In humans hereditary defects in the NER pathway are linked to at least three diseases: xeroderma pigmentosum (XP), Cockayne syndrome (CS), and trichothiodystrophy (TTD). The repair of damaged DNA involves at least 30 polypeptides within two different sub-pathways of NER known as transcription-coupled repair (TCR-NER) and global genome repair (GGR-NER). TCR refers to the expedited repair of lesions located in the actively transcribed strand of genes by RNA polymerase II (RNAP II). In GGR-NER the first step of damage recognition involves XPC-hHR23B complex together with XPE complex (in prokaryotes, uvrAB complex). The following steps of GGR-NER and TCR-NER are similar.

Genes:
- mfd (Rai3103_10705): transcription-repair coupling factor [K03723; EC 5.6.2.4]
- uvrA (Rai3103_11890): excinuclease ABC subunit UvrA [K03701]
- Rai3103_04355: AAA family ATPase [K03657; EC 5.6.2.4]
- Rai3103_12990: AAA family ATPase [K03657; EC 5.6.2.4]
- Rai3103_01235: AAA family ATPase [K03657; EC 5.6.2.4]
- polA (Rai3103_11845): DNA polymerase I [K02335; EC 2.7.7.7]
- ligA (Rai3103_13385): NAD-dependent DNA ligase LigA [K01972; EC 6.5.1.2]
- Rai3103_10315: helicase [K10843; EC 5.6.2.4]
